16bestgem Undaria pinnatifida: 3,8-divinyl-chlorophyllide a biosynthesis II (anaerobic)
Organism: Undaria pinnatifida
5 reactions and 12 genes.

- 2 H2O + 3,8-divinyl protochlorophyllide a + 2 a reduced ferredoxin [iron-sulfur] cluster + 2 ATP → chlorophyllide a2 + 2 an oxidized ferredoxin [iron-sulfur] cluster + 2 ADP + 2 phosphate in the cytosol. RXN-17485, encoded by predicted_A_nodosum_M_contig2489_40_1_vs_UNPIN3877;predicted_A_nodosum_M_contig229_31_1_vs_UNPIN3877;predicted_P_fluviatile_contig89_14987_1_vs_UNPIN3877;predicted_E_siliculosus_1a_M_contig101_678_1_vs_UNPIN3877;predicted_E_crouaniorum_2c_M_contig203_6045_1_vs_UNPIN3877;predicted_P_fluviatile_contig89_14947_1_vs_UNPIN3877;predicted_F_serratus_M_contig5185_15185_1_vs_UNPIN3877;predicted_Ecto_sp6_S_contig202_6368_1_vs_UNPIN3877;predicted_E_crouaniorum_2c_M_contig209_6050_1_vs_UNPIN3877;predicted_D_dichotoma_M_contig2075_6733_1_vs_UNPIN3877;predicted_Ecto_sp6_S_contig177_5080_1_vs_UNPIN3877;predicted_D_herbacea_M_contig1022_487_1_vs_UNPIN3877;predicted_E_siliculosus_1a_M_contig12_2017_1_vs_UNPIN3877;predicted_P_fluviatile_contig89_14948_1_vs_UNPIN3877;predicted_P_fluviatile_contig89_14949_1_vs_UNPIN3877;predicted_E_fasciculatus_M_contig203_6735_1_vs_UNPIN3877;predicted_C_linearis_contig176_4136_1_vs_UNPIN3877;predicted_P_fluviatile_contig89_14998_1_vs_UNPIN3877;predicted_E_fasciculatus_M_contig203_6765_1_vs_UNPIN3877;predicted_A_nodosum_M_contig2489_13_1_vs_UNPIN3877;predicted_D_dichotoma_M_contig2075_6720_1_vs_UNPIN3877;predicted_S_ischiensis_contig110_2400_1_vs_UNPIN3877;predicted_C_linearis_contig159_3538_1_vs_UNPIN3877;predicted_P_fluviatile_contig89_14997_1_vs_UNPIN3877;predicted_C_linearis_contig152_3447_1_vs_UNPIN3877.
- ATP + protoporphyrin IX + Mg2+ + H2O → 3 H+ + Mg-protoporphyrin + phosphate + ADP in the cytosol. Mg-protoporphyrin IX magnesium-lyase, encoded by (UNPIN0054CG0100) or (UNPIN0031CG0130) or (UNPIN0484CG0140) or (UNPIN0186CG0070).
- S-adenosyl-L-methionine + Mg-protoporphyrin → S-adenosyl-L-homocysteine + magnesium-protoporphyrin IX 13-monomethyl ester in the cytosol. S-adenosyl-L-methionine:magnesium-protoporphyrin-IX, encoded by UNPIN1236CG0010.
- uroporphyrinogen-III + 4 H+ → coproporphyrinogen III + 4 CO2 in the cytosol. Uroporphyrinogen-III carboxy-lyase, encoded by (UNPIN0014CG0330) or (UNPIN0113CG0300) or (UNPIN0752CG0040) or (UNPIN0113CG0340).
- 2 S-adenosyl-L-methionine + coproporphyrinogen III → protoporphyrinogen IX + 2 CO2 + 2 L-methionine + 2 5'-deoxyadenosine in the cytosol. coproporphyrinogen-III:S-adenosyl-L-methionine, encoded by UNPIN2189CG0010 and UNPIN0935CG0010.

Genes: UNPIN2189CG0010, UNPIN0935CG0010, predicted_A_nodosum_M_contig2489_40_1_vs_UNPIN3877;predicted_A_nodosum_M_contig229_31_1_vs_UNPIN3877;predicted_P_fluviatile_contig89_14987_1_vs_UNPIN3877;predicted_E_siliculosus_1a_M_contig101_678_1_vs_UNPIN3877;predicted_E_crouaniorum_2c_M_contig203_6045_1_vs_UNPIN3877;predicted_P_fluviatile_contig89_14947_1_vs_UNPIN3877;predicted_F_serratus_M_contig5185_15185_1_vs_UNPIN3877;predicted_Ecto_sp6_S_contig202_6368_1_vs_UNPIN3877;predicted_E_crouaniorum_2c_M_contig209_6050_1_vs_UNPIN3877;predicted_D_dichotoma_M_contig2075_6733_1_vs_UNPIN3877;predicted_Ecto_sp6_S_contig177_5080_1_vs_UNPIN3877;predicted_D_herbacea_M_contig1022_487_1_vs_UNPIN3877;predicted_E_siliculosus_1a_M_contig12_2017_1_vs_UNPIN3877;predicted_P_fluviatile_contig89_14948_1_vs_UNPIN3877;predicted_P_fluviatile_contig89_14949_1_vs_UNPIN3877;predicted_E_fasciculatus_M_contig203_6735_1_vs_UNPIN3877;predicted_C_linearis_contig176_4136_1_vs_UNPIN3877;predicted_P_fluviatile_contig89_14998_1_vs_UNPIN3877;predicted_E_fasciculatus_M_contig203_6765_1_vs_UNPIN3877;predicted_A_nodosum_M_contig2489_13_1_vs_UNPIN3877;predicted_D_dichotoma_M_contig2075_6720_1_vs_UNPIN3877;predicted_S_ischiensis_contig110_2400_1_vs_UNPIN3877;predicted_C_linearis_contig159_3538_1_vs_UNPIN3877;predicted_P_fluviatile_contig89_14997_1_vs_UNPIN3877;predicted_C_linearis_contig152_3447_1_vs_UNPIN3877, UNPIN1236CG0010, UNPIN0054CG0100, UNPIN0031CG0130, UNPIN0484CG0140, UNPIN0186CG0070, UNPIN0014CG0330, UNPIN0113CG0300, UNPIN0752CG0040, UNPIN0113CG0340